A KEGG organism pathway
Organism: Azorhizobium caulinodans (Prokaryotes > Bacteria > Alphaproteobacteria > Azorhizobium)
The steps and any description are KEGG's general ones. This genome's genes are matched to them by orthology.

Reactions:
* 1D-myo-Inositol 3-phosphate => myo-Inositol. 1D-myo-Inositol 3-phosphate + H2O <=> myo-Inositol + Orthophosphate (R01187, EC 3.1.3.25). Catalysed by myo-inositol-1(or 4)-monophosphatase: AZC_0498, AZC_2379.
* Inositol 1-phosphate => myo-Inositol. Inositol 1-phosphate + H2O <=> myo-Inositol + Orthophosphate (R01185, EC 3.1.3.25). Catalysed by myo-inositol-1(or 4)-monophosphatase: AZC_0498, AZC_2379.
* 3-Oxopropanoate => Acetyl-CoA. 3-Oxopropanoate + CoA + NAD+ <=> Acetyl-CoA + CO2 + NADH + H+ (R00705, EC 1.2.1.18, 1.2.1.27). Catalysed by malonate-semialdehyde dehydrogenase (acetylating) / methylmalonate-semialdehyde dehydrogenase: AZC_4119, AZC_0575.
* 3-Oxopropanoate => Acetyl-CoA. 3-Oxopropanoate + CoA + NADP+ <=> Acetyl-CoA + CO2 + NADPH + H+ (R00706, EC 1.2.1.18). Catalysed by malonate-semialdehyde dehydrogenase (acetylating) / methylmalonate-semialdehyde dehydrogenase: AZC_4119, AZC_0575.
* Glycerone phosphate => D-Glyceraldehyde 3-phosphate. D-Glyceraldehyde 3-phosphate <=> Glycerone phosphate (R01015, EC 5.3.1.1). Catalysed by triosephosphate isomerase (TIM): AZC_2210.
* myo-Inositol 4-phosphate => myo-Inositol. myo-Inositol 4-phosphate + H2O <=> myo-Inositol + Orthophosphate (R01186, EC 3.1.3.25). Catalysed by myo-inositol-1(or 4)-monophosphatase: AZC_0498, AZC_2379.
* Phytic acid => Inositol 1,2,3,5,6-pentakisphosphate. Phytic acid + H2O <=> Inositol 1,2,3,5,6-pentakisphosphate + Orthophosphate (R03372, EC 3.1.3.26). Catalysed by 4-phytase / acid phosphatase: AZC_4319.

Name of this pathway: Inositol phosphate metabolism - Azorhizobium caulinodans
KEGG pathway azc00562
Class: Metabolism > Carbohydrate metabolism
